Aminobenzoate degradation - Oceanotoga sp. DSM 15011
KEGG pathway ocs00627
Organism: Oceanotoga sp. DSM 15011 (Prokaryotes > Bacteria > Thermotogota > Oceanotoga)
Genes are placed on KEGG's reference pathway by orthology. The organism may not use every step.
Only part of this genome's gene assignments is listed here.
Class: Metabolism > Xenobiotics biodegradation and metabolism

[Reactions]
Benzoyl phosphate => Benzoate. Benzoyl phosphate + H2O <=> Benzoate + Orthophosphate (R01421, EC 3.6.1.7). Catalysed by acylphosphatase: OF820_00950.
Phenol => 4-Hydroxybenzoate. 4-Hydroxybenzoate <=> Phenol + CO2 (R01238, EC 4.1.1.61). Catalysed by flavin prenyltransferase: OF820_11860.
3-Hydroxy-5-oxohexanoate => 3-Hydroxy-5-oxohexanoyl-CoA. 3-Hydroxy-5-oxohexanoate + Acetyl-CoA <=> 3-Hydroxy-5-oxohexanoyl-CoA + Acetate (R07832, EC 2.8.3.8). Catalysed by acetate CoA/acetoacetate CoA-transferase alpha subunit: atoD (OF820_05820); acetate CoA/acetoacetate CoA-transferase beta subunit: OF820_05815.
